Brassinosteroid biosynthesis II

Organism: Malus domestica
Source: Plant Reactome R-MDO-1119456; GO: brassinosteroid biosynthetic process (GO:0016132)

Inferred computationally, by protein orthology, from the curated rice pathway; names of forms and residue numbers follow that pathway's proteins.

Parent pathway: Hormone signaling, transport, and metabolism

Steps (the source gives no order):

Step 1: (22alpha)-hydroxy-campest-4-en-3-one+NADPH->(22alpha)-hydroxy-5alpha-campestan-3-one+NADP+
Reaction: (22alpha)-hydroxy-campest-4-en-3-one + NADPH + H+ -> (22alpha)-hydroxy-5alpha-campestan-3-one + NADP+
Compartment: cytosol
Catalysed by: 3-oxo-5-alpha-steroid 4-dehydrogenase, 3-oxo-5-alpha-steroid 4-dehydrogenase activity (EC 1.3.99.5)
Where:
  (22alpha)-hydroxy-campest-4-en-3-one = (22S)-22-hydroxycampest-4-en-3-one
  (22alpha)-hydroxy-5alpha-campestan-3-one = (5alpha,22S,24R)-22-hydroxyergostan-3-one
  3-oxo-5-alpha-steroid 4-dehydrogenase = any of LOC103419376, Homologues of 3-oxo-5-alpha-steroid 4-dehydrogenase (LOC_OS01G05670.1), Homologues of 3-oxo-5-alpha-steroid 4-dehydrogenase (LOC_OS04G48750.1), Homologues of 3-oxo-5-alpha-steroid 4-dehydrogenase (LOC_OS07G06800.1)
  Homologues of 3-oxo-5-alpha-steroid 4-dehydrogenase (LOC_OS01G05670.1) = any of MD07G0162700, LOC103406406
  Homologues of 3-oxo-5-alpha-steroid 4-dehydrogenase (LOC_OS04G48750.1) = any of LOC103445156, LOC114824768
  Homologues of 3-oxo-5-alpha-steroid 4-dehydrogenase (LOC_OS07G06800.1) = any of LOC103408877, LOC108173539

Step 2: campest-4-en-3-one+NADPH->(5alpha)-campestan-3-one+NADP+
Reaction: campest-4-en-3-one + NADPH + H+ -> (5alpha)-campestan-3-one + NADP+
Compartment: cytosol
Catalysed by: LOC103419376, oxidoreductase activity, acting on the CH-CH group of donors, NAD or NADP as acceptor (EC 1.3.1)

Genes (7): LOC103406406, LOC103408877, LOC103419376, LOC103445156, LOC108173539, LOC114824768, MD07G0162700